Clusters of the STRING functional association network
Organism: Triticum urartu

Glycoside hydrolase, family 16, active site, and Xyloglucan:xyloglucosyl transferase activity: TRIUR3_30626, TRIUR3_29469, TRIUR3_08918, TRIUR3_08916, TRIUR3_08182, TRIUR3_16667, TRIUR3_11799, TRIUR3_11798, TRIUR3_33435, TRIUR3_06067, TRIUR3_17214, TRIUR3_11563, TRIUR3_28290, TRIUR3_15469, TRIUR3_32800, TRIUR3_09394, TRIUR3_11508, TRIUR3_03898, TRIUR3_28174, TRIUR3_22757, TRIUR3_34613, TRIUR3_17417, TRIUR3_09392, TRIUR3_29741, TRIUR3_22756, T1M292_TRIUA, T1MQD7_TRIUA
Xyloglucan:xyloglucosyl transferase activity: TRIUR3_30626, TRIUR3_29469, TRIUR3_08916, TRIUR3_08182, TRIUR3_16667, TRIUR3_11799, TRIUR3_11798, TRIUR3_33435, TRIUR3_06067, TRIUR3_17214, TRIUR3_11563, TRIUR3_15469, TRIUR3_32800, TRIUR3_03898, TRIUR3_28174, TRIUR3_22757, TRIUR3_17417, T1MQD7_TRIUA
Xyloglucan:xyloglucosyl transferase activity: TRIUR3_30626, TRIUR3_08182, TRIUR3_16667, TRIUR3_11798, TRIUR3_33435, TRIUR3_17214, TRIUR3_11563, TRIUR3_15469, TRIUR3_03898, TRIUR3_22757, TRIUR3_17417, T1MQD7_TRIUA
Xyloglucan:xyloglucosyl transferase activity: TRIUR3_30626, TRIUR3_08182, TRIUR3_16667, TRIUR3_11563, TRIUR3_22757, T1MQD7_TRIUA
Glycoside hydrolase, family 16, active site: TRIUR3_08918, TRIUR3_09394, TRIUR3_11508, TRIUR3_34613, TRIUR3_29741, TRIUR3_22756
Lipoxygenase, and Lipoxygenase, iron binding site: TRIUR3_33211, TRIUR3_26398, TRIUR3_25644, TRIUR3_30203, TRIUR3_32061, TRIUR3_04662, TRIUR3_24926, TRIUR3_29968, TRIUR3_14904, TRIUR3_29623, TRIUR3_04711, TRIUR3_01362, T1LHL5_TRIUA, T1LSZ4_TRIUA, T1LW29_TRIUA, T1LYG0_TRIUA, T1LZM1_TRIUA, T1MQG2_TRIUA, T1N5E9_TRIUA
Lipoxygenase homology 2 (beta barrel) domain, and Fatty acid alpha-oxidation: TRIUR3_26398, TRIUR3_25644, TRIUR3_30203, TRIUR3_32061, TRIUR3_04662, TRIUR3_24926, TRIUR3_29968, TRIUR3_14904, TRIUR3_29623, TRIUR3_04711, T1LHL5_TRIUA, T1LW29_TRIUA, T1LZM1_TRIUA, T1N5E9_TRIUA
Mixed, incl. Response to vitamin, and Oxylipin biosynthesis: TRIUR3_25644, TRIUR3_32061, TRIUR3_04662, TRIUR3_24926, T1LW29_TRIUA
Linoleate 13S-lipoxygenase activity, and Fatty acid alpha-oxidation: TRIUR3_30203, TRIUR3_29968, TRIUR3_14904, T1LHL5_TRIUA, T1LZM1_TRIUA
Mixed, incl. Double-strand break repair involved in meiotic recombination, and Protein of unknown function DUF1191: TRIUR3_33917, TRIUR3_05486, TRIUR3_12591, T1M568_TRIUA, T1MXW2_TRIUA
Mixed, incl. Peptidase S8, subtilisin, Asp-active site, and Domain of unknown function DUF632: TRIUR3_06389, TRIUR3_06388, TRIUR3_26605, TRIUR3_26156, T1MBQ2_TRIUA
HDR through Homologous Recombination (HRR), and Error-prone translesion synthesis: TRIUR3_28364, TRIUR3_11359, TRIUR3_11358, TRIUR3_24505, TRIUR3_02907, TRIUR3_10433, TRIUR3_22361, TRIUR3_34682, TRIUR3_18494, TRIUR3_26478, TRIUR3_16296, TRIUR3_27473, TRIUR3_32613, TRIUR3_33046, TRIUR3_23299, TRIUR3_33179, TRIUR3_08265, TRIUR3_17607, TRIUR3_26646, TRIUR3_12062, TRIUR3_21814, TRIUR3_19527, TRIUR3_21857, TRIUR3_04701, TRIUR3_34744, TRIUR3_02054, TRIUR3_32866, TRIUR3_09944, TRIUR3_12476, TRIUR3_28752, TRIUR3_19723, TRIUR3_26479, TRIUR3_11967, TRIUR3_34347, TRIUR3_13472, TRIUR3_15115, TRIUR3_20989, TRIUR3_20621, TRIUR3_30895, TRIUR3_13850, TRIUR3_27542, TRIUR3_25882, TRIUR3_29609, T1LPX9_TRIUA, T1LWK9_TRIUA, T1M973_TRIUA, T1MS62_TRIUA, T1N5A9_TRIUA, T1NH94_TRIUA
HDR through Homologous Recombination (HRR), and Error-prone translesion synthesis: TRIUR3_28364, TRIUR3_11358, TRIUR3_24505, TRIUR3_02907, TRIUR3_10433, TRIUR3_22361, TRIUR3_34682, TRIUR3_18494, TRIUR3_26478, TRIUR3_16296, TRIUR3_27473, TRIUR3_32613, TRIUR3_23299, TRIUR3_08265, TRIUR3_17607, TRIUR3_26646, TRIUR3_12062, TRIUR3_21814, TRIUR3_19527, TRIUR3_21857, TRIUR3_04701, TRIUR3_34744, TRIUR3_02054, TRIUR3_32866, TRIUR3_09944, TRIUR3_28752, TRIUR3_19723, TRIUR3_26479, TRIUR3_11967, TRIUR3_34347, TRIUR3_13472, TRIUR3_15115, TRIUR3_20989, TRIUR3_20621, TRIUR3_30895, TRIUR3_13850, TRIUR3_27542, TRIUR3_29609, T1LPX9_TRIUA, T1LWK9_TRIUA, T1M973_TRIUA, T1N5A9_TRIUA, T1NH94_TRIUA
HDR through Homologous Recombination (HRR), and Exonuclease 1-like, PIN-like domain: TRIUR3_28364, TRIUR3_11358, TRIUR3_02907, TRIUR3_10433, TRIUR3_22361, TRIUR3_34682, TRIUR3_18494, TRIUR3_26478, TRIUR3_16296, TRIUR3_27473, TRIUR3_32613, TRIUR3_08265, TRIUR3_17607, TRIUR3_26646, TRIUR3_12062, TRIUR3_21814, TRIUR3_19527, TRIUR3_04701, TRIUR3_34744, TRIUR3_32866, TRIUR3_28752, TRIUR3_19723, TRIUR3_26479, TRIUR3_11967, TRIUR3_34347, TRIUR3_13472, TRIUR3_15115, TRIUR3_20621, TRIUR3_30895, TRIUR3_13850, TRIUR3_29609, T1LPX9_TRIUA, T1LWK9_TRIUA, T1M973_TRIUA, T1N5A9_TRIUA, T1NH94_TRIUA
HDR through Homologous Recombination (HRR), and Exonuclease 1-like, PIN-like domain: TRIUR3_11358, TRIUR3_02907, TRIUR3_10433, TRIUR3_22361, TRIUR3_34682, TRIUR3_18494, TRIUR3_26478, TRIUR3_16296, TRIUR3_27473, TRIUR3_08265, TRIUR3_17607, TRIUR3_26646, TRIUR3_12062, TRIUR3_21814, TRIUR3_19527, TRIUR3_04701, TRIUR3_34744, TRIUR3_32866, TRIUR3_28752, TRIUR3_19723, TRIUR3_34347, TRIUR3_13472, TRIUR3_15115, TRIUR3_20621, TRIUR3_30895, TRIUR3_13850, TRIUR3_29609, T1LPX9_TRIUA, T1M973_TRIUA, T1N5A9_TRIUA, T1NH94_TRIUA
Mixed, incl. DNA recombination and repair protein Rad51-like, C-terminal, and DNA helicase, ATP-dependent, RecQ type: TRIUR3_02907, TRIUR3_10433, TRIUR3_22361, TRIUR3_16296, TRIUR3_27473, TRIUR3_26646, TRIUR3_12062, TRIUR3_21814, TRIUR3_34744, TRIUR3_32866, TRIUR3_19723, TRIUR3_34347, TRIUR3_13472, TRIUR3_20621, TRIUR3_29609, T1NH94_TRIUA
DNA recombination and repair protein Rad51-like, C-terminal, and DNA helicase, ATP-dependent, RecQ type: TRIUR3_02907, TRIUR3_22361, TRIUR3_27473, TRIUR3_26646, TRIUR3_21814, TRIUR3_34744, TRIUR3_32866, TRIUR3_13472, TRIUR3_20621, TRIUR3_29609
DNA recombination and repair protein Rad51-like, C-terminal, and RQC domain: TRIUR3_27473, TRIUR3_26646, TRIUR3_21814, TRIUR3_34744, TRIUR3_13472
Exonuclease 1-like, PIN-like domain, and RQC domain: TRIUR3_02907, TRIUR3_22361, TRIUR3_32866, TRIUR3_20621, TRIUR3_29609
Mixed, incl. DNA topoisomerase, type IA, domain 2, and DNA replication factor A complex: TRIUR3_11358, TRIUR3_34682, TRIUR3_18494, TRIUR3_26478, TRIUR3_08265, TRIUR3_17607, TRIUR3_19527, TRIUR3_28752, TRIUR3_15115, T1LPX9_TRIUA, T1M973_TRIUA
Mixed, incl. DNA topoisomerase, type IA, domain 2, and RecQ mediated genome instability protein 1, N-terminal: TRIUR3_18494, TRIUR3_26478, TRIUR3_08265, TRIUR3_19527, TRIUR3_15115
Mixed, incl. impB/mucB/samB family C-terminal domain, and DNA recombination/repair protein RecA, conserved site: TRIUR3_24505, TRIUR3_23299, TRIUR3_21857, TRIUR3_02054, TRIUR3_09944, TRIUR3_20989, TRIUR3_27542
Polymerase switching, and Ctf18 RFC-like complex: TRIUR3_27986, TRIUR3_16500, TRIUR3_09242, TRIUR3_22974, TRIUR3_00922, TRIUR3_25265, TRIUR3_29637, TRIUR3_15460, TRIUR3_21037, TRIUR3_14773, TRIUR3_26531, TRIUR3_08036, TRIUR3_25906, TRIUR3_20439, TRIUR3_22647, FEN1, TRIUR3_20438, TRIUR3_10791, TRIUR3_10448, TRIUR3_26803, TRIUR3_23888, TRIUR3_18017, T1LSU9_TRIUA, T1MJE1_TRIUA, T1N783_TRIUA
DNA replication factor C complex, and DNA replication checkpoint signaling: TRIUR3_16500, TRIUR3_09242, TRIUR3_22974, TRIUR3_25265, TRIUR3_29637, TRIUR3_21037, TRIUR3_14773, TRIUR3_25906, TRIUR3_22647, FEN1, TRIUR3_10791, TRIUR3_26803, TRIUR3_23888, TRIUR3_18017, T1LSU9_TRIUA, T1MJE1_TRIUA, T1N783_TRIUA
DNA replication factor C complex, and Checkpoint clamp complex: TRIUR3_16500, TRIUR3_09242, TRIUR3_22974, TRIUR3_25265, TRIUR3_29637, TRIUR3_21037, TRIUR3_25906, TRIUR3_22647, TRIUR3_10791, T1LSU9_TRIUA, T1MJE1_TRIUA, T1N783_TRIUA
Replication factor C, C-terminal, and DNA polymerase III, delta subunit: TRIUR3_22974, TRIUR3_25265, TRIUR3_21037, TRIUR3_25906, TRIUR3_10791
Mixed, incl. DNA ligase, ATP-dependent, central, and DNA polymerase III, gamma subunit, domain III: TRIUR3_14773, FEN1, TRIUR3_26803, TRIUR3_23888, TRIUR3_18017
Mixed, incl. Pyrimidine nucleotide binding, and Proliferating cell nuclear antigen, PCNA, conserved site: TRIUR3_27986, TRIUR3_15460, TRIUR3_08036, TRIUR3_20439, TRIUR3_10448
Breast cancer carboxy-terminal domain, and Sensing of DNA Double Strand Breaks: TRIUR3_00698, TRIUR3_05907, TRIUR3_09283, TRIUR3_17614, TRIUR3_25677, TRIUR3_32455, TRIUR3_05608, TRIUR3_07812, TRIUR3_02086, TRIUR3_33297, TRIUR3_25487, TRIUR3_20214, TRIUR3_34191, T1LPQ7_TRIUA, T1M127_TRIUA, T1MC59_TRIUA, T1MKJ9_TRIUA, T1MRX5_TRIUA, T1N5Y0_TRIUA, T1N8U3_TRIUA, T1NKV1_TRIUA
Breast cancer carboxy-terminal domain, and Sensing of DNA Double Strand Breaks: TRIUR3_05907, TRIUR3_09283, TRIUR3_17614, TRIUR3_25677, TRIUR3_32455, TRIUR3_33297, TRIUR3_20214, TRIUR3_34191, T1LPQ7_TRIUA, T1M127_TRIUA, T1MC59_TRIUA, T1MKJ9_TRIUA, T1MRX5_TRIUA, T1N8U3_TRIUA, T1NKV1_TRIUA
Mre11 complex, and Zinc finger, TTF-type: TRIUR3_09283, TRIUR3_17614, TRIUR3_25677, T1M127_TRIUA, T1MKJ9_TRIUA
Mixed, incl. Double-strand break repair involved in meiotic recombination, and Zinc-finger domain of monoamine-oxidase A repressor R1: TRIUR3_34191, T1LPQ7_TRIUA, T1MRX5_TRIUA, T1N8U3_TRIUA, T1NKV1_TRIUA
Mismatched DNA binding, and 5-3 exonuclease, C-terminal domain superfamily: TRIUR3_27336, TRIUR3_33653, TRIUR3_14303, TRIUR3_16938, TRIUR3_16937, TRIUR3_28091, TRIUR3_21149, TRIUR3_06868, TRIUR3_00283, TRIUR3_32238, TRIUR3_10189, TRIUR3_21148, TRIUR3_20694, TRIUR3_24234, TRIUR3_24575
Mismatch repair complex, and 5-3 exonuclease: TRIUR3_27336, TRIUR3_14303, TRIUR3_16938, TRIUR3_16937, TRIUR3_06868, TRIUR3_00283, TRIUR3_10189, TRIUR3_20694, TRIUR3_24234, TRIUR3_24575
Mixed, incl. Vta1 like, and Receptor-like protein kinase ANXUR1-like: TRIUR3_04664, TRIUR3_01321, TRIUR3_24474, TRIUR3_25814, TRIUR3_16952, TRIUR3_18772, T1MLL6_TRIUA
Mismatch repair complex: TRIUR3_27336, TRIUR3_16937, TRIUR3_10189, TRIUR3_24234, TRIUR3_24575
Mitochondrial DNA repair, and Xeroderma pigmentosum G N-region: TRIUR3_33653, TRIUR3_28091, TRIUR3_21149, TRIUR3_32238, TRIUR3_21148
Mixed, incl. Donson, and Type III restriction enzyme, res subunit: TRIUR3_29124, TRIUR3_29628, TRIUR3_16397, TRIUR3_33242, TRIUR3_22354, T1MBY5_TRIUA
Activation of the pre-replicative complex, and GINS complex: TRIUR3_24522, TRIUR3_10617, TRIUR3_17377, TRIUR3_30551, TRIUR3_10616, TRIUR3_14930, TRIUR3_28541, TRIUR3_30329, TRIUR3_32016, TRIUR3_08889, TRIUR3_17376, TRIUR3_05688, TRIUR3_20608, TRIUR3_29163, TRIUR3_17748, TRIUR3_29244, TRIUR3_20793, TRIUR3_08404, TRIUR3_11851, TRIUR3_08973, TRIUR3_29474, TRIUR3_18181, TRIUR3_15078, TRIUR3_22270, TRIUR3_02305, TRIUR3_08972, TRIUR3_07116, TRIUR3_26279, TRIUR3_26278, TRIUR3_27338, TRIUR3_12265, TRIUR3_25923, TRIUR3_09805, TRIUR3_26614, TRIUR3_24373, MCM7, TRIUR3_28976, TRIUR3_18342, TRIUR3_04218, TRIUR3_10209, TRIUR3_28056, TRIUR3_23386, T1LW75_TRIUA, T1MGW3_TRIUA, T1NLL5_TRIUA
Activation of the pre-replicative complex: TRIUR3_24522, TRIUR3_10617, TRIUR3_30551, TRIUR3_10616, TRIUR3_28541, TRIUR3_30329, TRIUR3_32016, TRIUR3_08889, TRIUR3_05688, TRIUR3_20608, TRIUR3_17748, TRIUR3_29244, TRIUR3_20793, TRIUR3_08404, TRIUR3_11851, TRIUR3_08973, TRIUR3_29474, TRIUR3_18181, TRIUR3_15078, TRIUR3_22270, TRIUR3_02305, TRIUR3_08972, TRIUR3_07116, TRIUR3_27338, TRIUR3_12265, TRIUR3_25923, TRIUR3_09805, TRIUR3_26614, MCM7, TRIUR3_28976, TRIUR3_18342, TRIUR3_04218, TRIUR3_10209, TRIUR3_28056, TRIUR3_23386, T1LW75_TRIUA, T1MGW3_TRIUA, T1NLL5_TRIUA
